EMBL GEMs Ilumatobacter coccineus YM16 304: Transport
Organism: Ilumatobacter coccineus YM16 304
70 reactions and 43 genes.
The model file names no subsystems; reactions are grouped by the subsystem or pathway that their identifiers have in BiGG, VMH, KEGG or MetaCyc, so a group may be only a fragment of its pathway.

- H+ [extracellular space] + 2 Hydroxymethyl phenol [extracellular space] <=> H+ [cytosol] + 2 Hydroxymethyl phenol [cytosol]. 2  hydroxymethyl phenol transport inout via proton symport, no gene assigned.
- H+ [extracellular space] + 2-Phosphoglycolate [extracellular space] <=> 2-Phosphoglycolate [cytosol] + H+ [cytosol]. 2 Phosphoglycolate transport inout via proton symport, no gene assigned.
- H+ [extracellular space] + 6-Phospho-D-gluconate [extracellular space] <=> 6-Phospho-D-gluconate [cytosol] + H+ [cytosol]. 6 Phospho D gluconate transport inout via proton symport, no gene assigned.
- Acetyl-cystine-bimane [cytosol] <=> Acetyl-cystine-bimane [extracellular space]. ACYSBMNt, no gene assigned.
- L-Arabinose [extracellular space] + H+ [extracellular space] <=> L-Arabinose [cytosol] + H+ [cytosol]. L-arabinose transport via proton symport, no gene assigned.
- Phosphoenolpyruvate [cytosol] + Arbutin [extracellular space] => Arbutin 6-phosphate [cytosol] + Pyruvate [cytosol]. Arbutin transport via PEPPyr PTS, no gene assigned.
- L-Asparagine [extracellular space] + H+ [extracellular space] <=> L-Asparagine [cytosol] + H+ [cytosol]. L asparagine reversible transport via proton symport, no gene assigned.
- Bimane [cytosol] <=> Bimane [extracellular space]. BMNt, no gene assigned.
- R R 2 3 Butanediol [cytosol] <=> R R 2 3 Butanediol [extracellular space]. R R  butanediol transport, no gene assigned.
- ATP [cytosol] + Calcium [cytosol] + H2O [cytosol] => ADP [cytosol] + H+ [cytosol] + Phosphate [cytosol] + Calcium [extracellular space]. Calcium efflux  via ABC system (EC 3.6.3, 3.6.3.8), encoded by WP_015442766.1.
- ATP [cytosol] + Cadmium [cytosol] + H2O [cytosol] => ADP [cytosol] + H+ [cytosol] + Phosphate [cytosol] + Cadmium [extracellular space]. Cadmium transport out via ABC system (EC 3.6.3.46), encoded by WP_015442704.1.
- ATP [cytosol] + H2O [cytosol] + Cellulose (n=6 repeating units) [extracellular space] => ADP [cytosol] + H+ [cytosol] + Phosphate [cytosol] + Cellulose (n=6 repeating units) [cytosol]. Oligo-cellulose (6) transport via ABC system, no gene assigned.
- ATP [cytosol] + H2O [cytosol] + Choline sulfate [extracellular space] => ADP [cytosol] + H+ [cytosol] + Phosphate [cytosol] + Choline sulfate [cytosol]. Choline sulfate transport in via ABC system, no gene assigned.
- Citrate [extracellular space] + H+ [extracellular space] + Nickel [extracellular space] => Citrate [cytosol] + H+ [cytosol] + Nickel [cytosol]. Citrate transport in via Ni complex, no gene assigned.
- Citrate [extracellular space] + Co2+ [extracellular space] + H+ [extracellular space] => Citrate [cytosol] + Co2+ [cytosol] + H+ [cytosol]. Citrate transport in via Co complex, no gene assigned.
- ATP [cytosol] + Cu2+ [cytosol] + H2O [cytosol] => ADP [cytosol] + H+ [cytosol] + Phosphate [cytosol] + Cu2+ [extracellular space]. Copper export via ATPase (EC 3.6.3.4), encoded by WP_015442752.1 or WP_083908413.1.
- H+ [extracellular space] + Diacetyl [cytosol] => H+ [cytosol] + Diacetyl [extracellular space]. Diacetyl transport out via proton antiport, no gene assigned.
- DTMP [extracellular space] + H+ [extracellular space] <=> DTMP [cytosol] + H+ [cytosol]. DTMP transport inout via proton symport, no gene assigned.
- ATP [cytosol] + H2O [cytosol] + Ethanesulfonate [extracellular space] => ADP [cytosol] + H+ [cytosol] + Phosphate [cytosol] + Ethanesulfonate [cytosol]. Ethanesulfonate transport via ABC system, no gene assigned.
- ATP [cytosol] + H2O [cytosol] + Fe2+ [extracellular space] => ADP [cytosol] + Fe2+ [cytosol] + H+ [cytosol] + Phosphate [cytosol]. Iron (II) transport via ABC system, encoded by WP_015441904.1 or (WP_015441079.1 and WP_015441080.1 and WP_070105333.1).
- Phosphoenolpyruvate [cytosol] + D-Fructose [extracellular space] => D-Fructose 1-phosphate [cytosol] + Pyruvate [cytosol]. D-fructose transport via PEP:Pyr PTS, no gene assigned.
- D-Galactose [extracellular space] + H+ [extracellular space] => D-Galactose [cytosol] + H+ [cytosol]. D galactose transport in via proton symport, encoded by WP_015443136.1.
- ATP [cytosol] + H2O [cytosol] + D-Glucose [extracellular space] => ADP [cytosol] + D-Glucose [cytosol] + H+ [cytosol] + Phosphate [cytosol]. D-glucose transport via ABC system (EC 3.6.3.17), encoded by WP_015439861.1 and WP_015439862.1 and WP_015440581.1.
- D-Gluconate [extracellular space] + H+ [extracellular space] <=> D-Gluconate [cytosol] + H+ [cytosol]. D-gluconate transport via proton symport, reversible, no gene assigned.
- D-Glucuronate [extracellular space] + H+ [extracellular space] <=> D-Glucuronate [cytosol] + H+ [cytosol]. D-glucuronate transport via proton symport, reversible, no gene assigned.
- ATP [cytosol] + H2O [cytosol] + L-Glutamate [extracellular space] => ADP [cytosol] + L-Glutamate [cytosol] + H+ [cytosol] + Phosphate [cytosol]. L-glutamate transport via ABC system (EC 3.6.3.21), encoded by WP_015441194.1 and WP_015441195.1.
- ATP [cytosol] + H2O [cytosol] + Beta-1,3/1,4-glucan (Barley, n=6, Glc beta1->3,4 Glc) [extracellular space] => ADP [cytosol] + H+ [cytosol] + Phosphate [cytosol] + Beta-1,3/1,4-glucan (Barley, n=6, Glc beta1->3,4 Glc) [cytosol]. Glucan transport via ATP transporter, no gene assigned.
- ATP [cytosol] + H2O [cytosol] + Beta-1,3/1,4-glucan (Barley, n=4, Glc beta1->3,4 Glc) [extracellular space] => ADP [cytosol] + H+ [cytosol] + Phosphate [cytosol] + Beta-1,3/1,4-glucan (Barley, n=4, Glc beta1->3,4 Glc) [cytosol]. Glucan transport via ATP transporter, no gene assigned.
- Glycine betaine [extracellular space] + H+ [extracellular space] <=> Glycine betaine [cytosol] + H+ [cytosol]. Glycine betaine transport via proton symport, reversible, no gene assigned.
- ATP [cytosol] + H2O [cytosol] + Glycerol 3-phosphate [extracellular space] => ADP [cytosol] + Glycerol 3-phosphate [cytosol] + H+ [cytosol] + Phosphate [cytosol]. Sn-Glycerol 3-phosphate transport via ABC system (EC 3.6.3.20), encoded by WP_015442812.1 and WP_015443043.1 and WP_015443045.1.
- Hg2+ [extracellular space] <=> Hg2+ [cytosol]. Mercury transport, encoded by WP_015442749.1.
- H+ [extracellular space] + Hydroquinone [extracellular space] <=> H+ [cytosol] + Hydroquinone [cytosol]. Hydroquinone transport inout via proton symport, no gene assigned.
- Indole 3 acetaldehyde [cytosol] <=> Indole 3 acetaldehyde [extracellular space]. Indoleacetaldehyde transport  extracellular, no gene assigned.
- H+ [extracellular space] + Myo-Inositol [extracellular space] <=> H+ [cytosol] + Myo-Inositol [cytosol]. Inositol transport in via proton symport, no gene assigned.
- ATP [cytosol] + H2O [cytosol] + Isethionate [extracellular space] => ADP [cytosol] + H+ [cytosol] + Phosphate [cytosol] + Isethionate [cytosol]. Isethionate transport via ABC system, no gene assigned.
- ATP [cytosol] + H2O [cytosol] + Lactose [extracellular space] => ADP [cytosol] + H+ [cytosol] + Lactose [cytosol] + Phosphate [cytosol]. Lactose transport via ABC system (import), encoded by WP_015442727.1 and WP_015442729.1 and WP_041300223.1.
- ATP [cytosol] + H2O [cytosol] + Laminaribiose [extracellular space] => ADP [cytosol] + H+ [cytosol] + Phosphate [cytosol] + Laminaribiose [cytosol]. Laminoribiose transport via ABC-transporter, no gene assigned.
- ATP [cytosol] + H2O [cytosol] + Maltose [extracellular space] => ADP [cytosol] + H+ [cytosol] + Maltose [cytosol] + Phosphate [cytosol]. Maltose transport via ABC system (EC 3.6.3.19), encoded by WP_015439861.1 and WP_015439862.1 and WP_015440581.1.
- ATP [cytosol] + H2O [cytosol] + Maltoheptaose [extracellular space] => ADP [cytosol] + H+ [cytosol] + Maltoheptaose [cytosol] + Phosphate [cytosol]. MALTHPabc, encoded by WP_015439861.1 and WP_015439862.1 and WP_015440581.1.
- H+ [extracellular space] + D-Mannose 1-phosphate [extracellular space] <=> H+ [cytosol] + D-Mannose 1-phosphate [cytosol]. MAN1P transport inout via proton symport, no gene assigned.
- ATP [cytosol] + H2O [cytosol] + Mannotetraose [extracellular space] => ADP [cytosol] + H+ [cytosol] + Phosphate [cytosol] + Mannotetraose [cytosol]. Mannotetraose transport via ABC transporter, no gene assigned.
- ATP [cytosol] + H2O [cytosol] + L-Methionine [extracellular space] => ADP [cytosol] + H+ [cytosol] + L-Methionine [cytosol] + Phosphate [cytosol]. L-methionine transport via ABC system, encoded by WP_015443523.1 and WP_015443524.1 and WP_015443525.1.
- Magnesium [extracellular space] => Magnesium [cytosol]. Magnesium transport in/out via permease (no H+), encoded by WP_015439576.1.
- H+ [periplasm] + Ammonium [periplasm] => H+ [cytosol] + Ammonium [cytosol]. Ammonia ireversible transport (periplasm), encoded by WP_015440572.1.
- H+ [extracellular space] + Nitrate [extracellular space] => H+ [cytosol] + Nitrate [cytosol]. Nitrate transport in via proton symport, encoded by WP_083908191.1.
- H+ [periplasm] + Undecaprenyl diphosphate galactose-rhamnose-mannose-abequose-acetyl [cytosol] => H+ [cytosol] + Undecaprenyl diphosphate galactose-rhamnose-mannose-abequose-acetyl [periplasm]. O-antigen unit (O5) translocase, no gene assigned.
- Undecaprenyl diphosphate galactose-rhamnose-mannose-abequose-acetyl [periplasm] => Undecaprenyl diphosphate galactose-rhamnose-mannose-abequose-acetyl [extracellular space]. O-antigen unit (O5) translocase, no gene assigned.
- H+ [extracellular space] + Oxalate [extracellular space] => H+ [cytosol] + Oxalate [cytosol]. Oxalate transport in via proton symport, no gene assigned.
- Phthiocerol dimycocerosate A (Mtb) [cytosol] => Phthiocerol dimycocerosate A (Mtb) [extracellular space]. Pdima translocase, no gene assigned.
- ATP [cytosol] + H2O [cytosol] + Phosphate [extracellular space] => ADP [cytosol] + H+ [cytosol] + 2 Phosphate [cytosol]. Phosphate transport via ABC system (EC 3.6.3.27), encoded by WP_015440334.1.
- 3 Sodium [extracellular space] + Phosphate [extracellular space] => 3 Sodium [cytosol] + Phosphate [cytosol]. Phosphate transport in/out via three Na+ symporter, encoded by WP_015440339.1.
- H2O [cytosol] + Sodium [cytosol] + Diphosphate [cytosol] => H+ [cytosol] + 2 Phosphate [cytosol] + Sodium [extracellular space]. Inorganic diphosphatase (sodium translocation), encoded by WP_015440307.1.
- H+ [extracellular space] + Raffinose [extracellular space] => H+ [cytosol] + Raffinose [cytosol]. Raffinose transport in via proton symport, no gene assigned.
- ATP [cytosol] + H2O [cytosol] + D-Ribose [extracellular space] => ADP [cytosol] + H+ [cytosol] + Phosphate [cytosol] + D-Ribose [cytosol]. D-ribose transport via ABC system (EC 3.6.3.17), encoded by WP_015439861.1 and WP_015439862.1 and WP_015440581.1.
- Phosphoenolpyruvate [cytosol] + Salicin [extracellular space] => Pyruvate [cytosol] + Salicin 6-phosphate [cytosol]. Salicin transport via PEP:Pyr PTS, no gene assigned.
- ATP [cytosol] + H2O [cytosol] + L-Serine [periplasm] => ADP [cytosol] + H+ [cytosol] + Phosphate [cytosol] + L-Serine [cytosol]. L-serine transport via ABC system (periplasm), encoded by WP_015441568.1 and WP_015442036.1 and WP_015442038.1 and WP_041298267.1 and WP_083908349.1.
- H+ [extracellular space] + Sulfate [extracellular space] => H+ [cytosol] + Sulfate [cytosol]. Sulfate transport in via proton symport, encoded by WP_015440787.1.
- ATP [cytosol] + H2O [cytosol] + Sulfoacetate [extracellular space] => ADP [cytosol] + H+ [cytosol] + Phosphate [cytosol] + Sulfoacetate [cytosol]. Sulfoacetate transport via ABC system, no gene assigned.
- ATP [cytosol] + H2O [cytosol] + Sulfate [extracellular space] => ADP [cytosol] + H+ [cytosol] + Phosphate [cytosol] + Sulfate [cytosol]. Sulfate transport via ABC system (EC 3.6.3.25), encoded by WP_051071569.1.
- ATP [cytosol] + H2O [cytosol] + Trehalose [extracellular space] => ADP [cytosol] + H+ [cytosol] + Phosphate [cytosol] + Trehalose [cytosol]. Trehalose  transport via ABC system, encoded by WP_015439861.1 and WP_015439862.1 and WP_015440581.1.
- ATP [cytosol] + H2O [cytosol] + Thiosulfate [extracellular space] => ADP [cytosol] + H+ [cytosol] + Phosphate [cytosol] + Thiosulfate [cytosol]. Thiosulfate transport via ABC system (EC 3.6.3.25), encoded by WP_051071569.1.
- H+ [extracellular space] + Urate [extracellular space] <=> H+ [cytosol] + Urate [cytosol]. Urate permease, no gene assigned.
- ATP [cytosol] + H2O [cytosol] + Xylotriose [extracellular space] => ADP [cytosol] + H+ [cytosol] + Phosphate [cytosol] + Xylotriose [cytosol]. Xylotriose ABC transport, no gene assigned.
- ATP [cytosol] + H2O [cytosol] + D-Xylose [extracellular space] => ADP [cytosol] + H+ [cytosol] + Phosphate [cytosol] + D-Xylose [cytosol]. D-xylose transport via ABC system, encoded by (WP_015439861.1 and WP_015439862.1 and WP_015440581.1) or (WP_015440681.1 and WP_015443581.1 and WP_015443584.1).
- ATP [cytosol] + H2O [cytosol] + Xylobiose [extracellular space] => ADP [cytosol] + H+ [cytosol] + Phosphate [cytosol] + Xylobiose [cytosol]. Xylobiose ABC transport, no gene assigned.
- H+ [extracellular space] + D-Xylose [extracellular space] => H+ [cytosol] + D-Xylose [cytosol]. D-xylose transport in via proton symport, encoded by WP_015442959.1.
- Cadmium [cytosol] + H+ [extracellular space] + Potassium [extracellular space] => H+ [cytosol] + Potassium [cytosol] + Cadmium [extracellular space]. Cadminum transport out via antiport, encoded by WP_015440780.1.
- Potassium [cytosol] + Sodium [extracellular space] => Sodium [cytosol] + Potassium [extracellular space]. NAKtr, encoded by WP_015442930.1.
- Zinc [cytosol] + H+ [extracellular space] + Potassium [extracellular space] => H+ [cytosol] + Potassium [cytosol] + Zinc [extracellular space]. Zinc transport out via antiport, encoded by WP_015440780.1.
- Citrate [extracellular space] + H+ [extracellular space] + Zinc [extracellular space] => Citrate [cytosol] + H+ [cytosol] + Zinc [cytosol]. Citrate transport in via Zn complex, no gene assigned.

Genes: WP_015442766.1, WP_015442704.1, WP_015440780.1, WP_015442752.1, WP_083908413.1, WP_015441904.1, WP_015441079.1, WP_015441080.1, WP_070105333.1, WP_015443136.1, WP_015439861.1, WP_015439862.1, WP_015440581.1, WP_015441194.1, WP_015441195.1, WP_015442812.1, WP_015443043.1, WP_015443045.1, WP_015442749.1, WP_015442727.1, WP_015442729.1, WP_041300223.1, WP_015443523.1, WP_015443524.1, WP_015443525.1, WP_015439576.1, WP_015442930.1, WP_015440572.1, WP_083908191.1, WP_015440334.1, WP_015440339.1, WP_015440307.1, WP_015441568.1, WP_015442036.1, WP_015442038.1, WP_041298267.1, WP_083908349.1, WP_015440787.1, WP_051071569.1, WP_015440681.1, WP_015443581.1, WP_015443584.1, WP_015442959.1